D-glycero-D-manno-heptose 7-phosphate biosynthesis in Paraburkholderia xenovorans LB400

Class: Carbohydrate biosynthesis. Proteins placed by automatic annotation (unreviewed entries).

Sub-pathway: D-glycero-alpha-D-manno-heptose 7-phosphate and D-glycero-beta-D-manno-heptose 7-phosphate from sedoheptulose 7-phosphate
Step 1 of 1: D-sedoheptulose-7-phosphate isomerase (EC 5.3.1.28). Genes: gmhA (Bxe_A4312, Q146Q1)
  2 D-sedoheptulose 7-phosphate = D-glycero-alpha-D-manno-heptose 7-phosphate + D-glycero-beta-D-manno-heptose 7-phosphate [RHEA:27489]
